Organism: Oryza sativa ssp. japonica
Source: MapMan bin assignment (PLAZA 5.0)

Genes assigned to this bin (3):
- LOC4344141 (protein HUA2-LIKE 2)
- LOC4344410 (ENHANCER OF AG-4 protein 2)
- LOC9267935 (protein HUA2-LIKE 3)

MapMan bin: RNA biosynthesis > transcriptional regulation > transcription factor (HUA2)
Identifier: 15.5.47
Parent bin: RNA biosynthesis > transcriptional regulation
